A KEGG organism pathway
Organism: Vibrio natriegens (Prokaryotes > Bacteria > other Gammaproteobacteria > Vibrio)
Projected from a reference pathway through KEGG orthologs, so not all of it need apply to this organism.
Only part of this genome's gene assignments is listed here.

Genes
PN96_01670: polynucleotide phosphorylase/polyadenylase [K00962; EC 2.7.7.8]
PN96_08185: crossover junction endodeoxyribonuclease RuvC [K01159; EC 3.1.21.10]
PN96_14905: DNA helicase [K02314; EC 5.6.2.3]
dnaG (PN96_11460): DNA primase [K02316; EC 2.7.7.101]
PN96_12825: DNA polymerase I [K02335; EC 2.7.7.7]
dnaE (PN96_02335): DNA polymerase III subunit alpha [K02337; EC 2.7.7.7]
PN96_13315: DNA polymerase III subunit beta [K02338; EC 2.7.7.7]
PN96_00610: DNA polymerase III subunit chi [K02339; EC 2.7.7.7]
holA (PN96_09905): DNA polymerase III subunit delta [K02340; EC 2.7.7.7]
PN96_03535: DNA polymerase III subunit delta' [K02341; EC 2.7.7.7]
PN96_02390: DNA polymerase III subunit epsilon [K02342; EC 2.7.7.7]
PN96_04180: DNA polymerase III subunit epsilon [K02342; EC 2.7.7.7]
PN96_14215: DNA polymerase III subunit epsilon [K02342; EC 2.7.7.7]
PN96_23095: DNA polymerase III subunit alpha [K02342; EC 2.7.7.7]
PN96_02965: DNA polymerase III subunit gamma/tau [K02343; EC 2.7.7.7]
PN96_01710: DNA polymerase III subunit psi [K02344; EC 2.7.7.7]
PN96_14885: primosomal replication protein N [K02686]
PN96_00300: single-stranded DNA-binding protein [K03111]
PN96_03070: DNA topoisomerase III [K03169; EC 5.6.2.1]
PN96_20120: exonuclease SbcC [K03546]
PN96_20115: exonuclease SbcD [K03547]
ruvA (PN96_08180): ATP-dependent DNA helicase RuvA [K03550]
ruvB (PN96_08175): ATP-dependent DNA helicase RuvB [K03551; EC 5.6.2.4]
recA (PN96_01130): recombinase A [K03553]
PN96_01135: recombinase RecX [K03565]
PN96_02015: exodeoxyribonuclease V subunit alpha [K03581; EC 3.1.11.5]
PN96_02010: exodeoxyribonuclease V subunit beta [K03582; EC 3.1.11.5]
recC (PN96_02005): exonuclease V subunit gamma [K03583; EC 3.1.11.5]
recO (PN96_01035): DNA repair protein RecO [K03584]
recF (PN96_13310): recombination protein F [K03629]
PN96_10260: recombination and repair protein [K03631]
PN96_02165: ATP-dependent DNA helicase RecQ [K03654; EC 5.6.2.4]
PN96_13755: ATP-dependent DNA helicase RecQ [K03654; EC 5.6.2.4]
PN96_12580: ATP-dependent DNA helicase RecG [K03655; EC 5.6.2.4]
uvrD (PN96_13730): DNA-dependent helicase II [K03657; EC 5.6.2.4]
PN96_12015: primosomal protein N' [K04066; EC 5.6.2.4]
PN96_08390: prepilin peptidase [K04067]
recR (PN96_02975): recombination protein RecR [K06187]
PN96_10975: ssDNA exonuclease RecJ [K07462; EC 3.1.-.-]

The pathway described above: Homologous recombination - Vibrio natriegens
KEGG pathway vna03440
Class: Genetic Information Processing > Replication and repair
